Pathway: Porphyrin metabolism - Streptomyces albidoflavus
KEGG pathway salb00860
Organism: Streptomyces albidoflavus (Prokaryotes > Bacteria > Actinomycetota > Streptomyces)
Genes are placed on KEGG's reference pathway by orthology. The organism may not use every step.
Class: Metabolism > Metabolism of cofactors and vitamins

Porphyrins are a group of chemical compounds with the backbone ring structure consisting of four linked pyrrole units. Metal complexes of porphyrins, as well as those of corrinoids with the one-carbon shorter ring structure, play important biological roles. They include iron-containing heme, magnesium-containing chlorophyll, nickel-containing coenzyme F430 and cobalt-containing cobamide (such as vitamin B12 coenzyme) as shown in this map.

Cobalamin biosynthesis, cobyrinate a,c-diamide => cobalamin (module M00122, complete in this genome)
Step 1: Cob(II)yrinate a,c diamide => Adenosyl cobyrinate a,c diamide. 2 ATP + 2 Cob(II)yrinate a,c diamide + [Reduced NADPH---hemoprotein reductase] <=> 2 Triphosphate + 2 Adenosyl cobyrinate a,c diamide + [Oxidized NADPH---hemoprotein reductase] (R12184, EC 2.5.1.17). Catalysed by cob(I)alamin adenosyltransferase: XNR_1453; cob(I)alamin adenosyltransferase: XNR_4970.
Step 2: Adenosyl cobyrinate a,c diamide => Adenosyl cobyrinate hexaamide. Adenosyl cobyrinate a,c diamide + 4 L-Glutamine + 4 ATP + 4 H2O <=> Adenosyl cobyrinate hexaamide + 4 L-Glutamate + 4 Orthophosphate + 4 ADP (R05225, EC 6.3.5.10). Catalysed by adenosylcobyric acid synthase: XNR_4972.
Step 3: Adenosyl cobyrinate hexaamide => Adenosyl cobinamide. ATP + Adenosyl cobyrinate hexaamide + (R)-1-Aminopropan-2-ol <=> ADP + Orthophosphate + Adenosyl cobinamide (R07302, EC 6.3.1.10). Catalysed by adenosylcobinamide-phosphate synthase: XNR_4973.
Step 4: Adenosyl cobinamide => Adenosyl cobinamide phosphate. Adenosyl cobinamide + ATP <=> Adenosyl cobinamide phosphate + ADP (R05221, EC 2.7.1.156). Catalysed by adenosylcobinamide kinase / adenosylcobinamide-phosphate guanylyltransferase: XNR_4708. Alternatively: Adenosyl cobinamide + GTP <=> Adenosyl cobinamide phosphate + GDP (R06558, EC 2.7.1.156). Catalysed by adenosylcobinamide kinase / adenosylcobinamide-phosphate guanylyltransferase: XNR_4708.
- Alternative to steps 3-4: Adenosyl cobyrinate hexaamide => Adenosyl cobinamide phosphate. Adenosyl cobyrinate hexaamide + D-1-Aminopropan-2-ol O-phosphate + ATP <=> Adenosyl cobinamide phosphate + ADP + Orthophosphate (R06529, EC 6.3.1.10). Catalysed by adenosylcobinamide-phosphate synthase: XNR_4973.
Step 5: Adenosyl cobinamide phosphate => Adenosine-GDP-cobinamide. Adenosyl cobinamide phosphate + GTP <=> Adenosine-GDP-cobinamide + Diphosphate (R05222, EC 2.7.7.62). Catalysed by adenosylcobinamide kinase / adenosylcobinamide-phosphate guanylyltransferase: XNR_4708.
Step 6: New starting compound: Dimethylbenzimidazole => N1-(5-Phospho-alpha-D-ribosyl)-5,6-dimethylbenzimidazole. Nicotinate D-ribonucleotide + Dimethylbenzimidazole <=> Nicotinate + N1-(5-Phospho-alpha-D-ribosyl)-5,6-dimethylbenzimidazole + H+ (R04148, EC 2.4.2.21). Catalysed by nicotinate-nucleotide--dimethylbenzimidazole phosphoribosyltransferase: XNR_5294, XNR_4706.
Step 7: N1-(5-Phospho-alpha-D-ribosyl)-5,6-dimethylbenzimidazole => alpha-Ribazole. N1-(5-Phospho-alpha-D-ribosyl)-5,6-dimethylbenzimidazole + H2O <=> alpha-Ribazole + Orthophosphate (R04594, EC 3.1.3.73). Catalysed by ribonuclease H / adenosylcobalamin/alpha-ribazole phosphatase: XNR_4583.
Step 8: Adenosine-GDP-cobinamide + alpha-Ribazole => Cobamide coenzyme. Cobamide coenzyme + GMP <=> Adenosine-GDP-cobinamide + alpha-Ribazole (R05223, EC 2.7.8.26). Catalysed by adenosylcobinamide-GDP ribazoletransferase: XNR_4704.

Heme biosynthesis, bacteria, glutamyl-tRNA => coproporphyrin III => heme (module M00926, complete in this genome)
Step 1: L-Glutamyl-tRNA(Glu) => (S)-4-Amino-5-oxopentanoate. L-Glutamyl-tRNA(Glu) + NADPH + H+ <=> (S)-4-Amino-5-oxopentanoate + tRNA(Glu) + NADP+ (R04109, EC 1.2.1.70). Catalysed by glutamyl-tRNA reductase: XNR_3531.
Step 2: (S)-4-Amino-5-oxopentanoate => 5-Aminolevulinate. 5-Aminolevulinate <=> (S)-4-Amino-5-oxopentanoate (R02272, EC 5.4.3.8). Catalysed by glutamate-1-semialdehyde 2,1-aminomutase: XNR_3555.
Step 3: 5-Aminolevulinate => Porphobilinogen. 2 5-Aminolevulinate <=> Porphobilinogen + 2 H2O (R00036, EC 4.2.1.24). Catalysed by porphobilinogen synthase: XNR_3534.
Step 4: Porphobilinogen => Hydroxymethylbilane. 4 Porphobilinogen + H2O <=> Hydroxymethylbilane + 4 Ammonia (R00084, EC 2.5.1.61). Catalysed by hydroxymethylbilane synthase: XNR_3532.
Step 5: Hydroxymethylbilane => Uroporphyrinogen III. Hydroxymethylbilane <=> Uroporphyrinogen III + H2O (R03165, EC 4.2.1.75). Catalysed by uroporphyrinogen-III synthase: XNR_1849; uroporphyrinogen III methyltransferase / synthase: XNR_3533.
Step 6: Uroporphyrinogen III => Coproporphyrinogen III. Uroporphyrinogen III <=> Coproporphyrinogen III + 4 CO2 (R03197, EC 4.1.1.37). Catalysed by uroporphyrinogen decarboxylase: XNR_0762.
Step 7: Coproporphyrinogen III => Coproporphyrin III. Coproporphyrinogen III + 3 Oxygen <=> Coproporphyrin III + 3 Hydrogen peroxide (R04178, EC 1.3.3.15). Catalysed by protoporphyrinogen/coproporphyrinogen III oxidase: XNR_0759.
Step 8: Coproporphyrin III => Fe-coproporphyrin III. Fe-coproporphyrin III + 2 H+ <=> Coproporphyrin III + Fe2+ (R11329, EC 4.99.1.9). Catalysed by protoporphyrin/coproporphyrin ferrochelatase: XNR_1013.
Step 9: Fe-coproporphyrin III => Heme. Fe-coproporphyrin III + 2 Hydrogen peroxide <=> Heme + 2 CO2 + 4 H2O (R11522, EC 1.3.98.5). Catalysed by hydrogen peroxide-dependent heme synthase: XNR_0758.

Siroheme biosynthesis, glutamyl-tRNA => siroheme (module M00846, complete in this genome)
Step 1: L-Glutamyl-tRNA(Glu) => (S)-4-Amino-5-oxopentanoate. Reaction R04109 (XNR_3531), as in step 1 of module M00926.
Step 2: (S)-4-Amino-5-oxopentanoate => 5-Aminolevulinate. Reaction R02272 (XNR_3555), as in step 2 of module M00926.
Step 3: 5-Aminolevulinate => Porphobilinogen. Reaction R00036 (XNR_3534), as in step 3 of module M00926.
Step 4: Porphobilinogen => Hydroxymethylbilane. Reaction R00084 (XNR_3532), as in step 4 of module M00926.
Step 5: Hydroxymethylbilane => Uroporphyrinogen III. Reaction R03165 (XNR_1849, XNR_3533), as in step 5 of module M00926.
Step 6: Uroporphyrinogen III => Precorrin 2. 2 S-Adenosyl-L-methionine + Uroporphyrinogen III <=> 2 S-Adenosyl-L-homocysteine + Precorrin 2 (R03194, EC 2.1.1.107). Catalysed by uroporphyrin-III C-methyltransferase / precorrin-2 dehydrogenase / sirohydrochlorin ferrochelatase: XNR_5295; uroporphyrinogen III methyltransferase / synthase: XNR_3533.
Step 7: Precorrin 2 => Sirohydrochlorin. Precorrin 2 + NAD+ <=> Sirohydrochlorin + NADH + H+ (R03947, EC 1.3.1.76). Catalysed by uroporphyrin-III C-methyltransferase / precorrin-2 dehydrogenase / sirohydrochlorin ferrochelatase: XNR_5295.
Step 8: Sirohydrochlorin => Siroheme. Siroheme + 2 H+ <=> Fe2+ + Sirohydrochlorin (R02864, EC 4.99.1.4). Catalysed by uroporphyrin-III C-methyltransferase / precorrin-2 dehydrogenase / sirohydrochlorin ferrochelatase: XNR_5295.

Cobalamin biosynthesis, aerobic, uroporphyrinogen III => precorrin 2 => cobyrinate a,c-diamide (module M00925, partly present)
Step 1: Uroporphyrinogen III => Precorrin 2. Reaction R03194 (XNR_5295, XNR_3533), as in step 6 of module M00846.
Step 2: Precorrin 2 => Precorrin 3A. S-Adenosyl-L-methionine + Precorrin 2 <=> S-Adenosyl-L-homocysteine + Precorrin 3A + H+ (R03948, EC 2.1.1.130). Catalysed by precorrin-2 C20-methyltransferase / precorrin-3B C17-methyltransferase: XNR_4670.
Step 3: Precorrin 3A => Precorrin 3B. Precorrin 3A + Oxygen + NADH + H+ <=> Precorrin 3B + NAD+ + H2O (R05217, EC 1.14.13.83). Catalysed by precorrin-3B synthase: XNR_4668.
Step 4: Precorrin 3B => Precorrin 4. S-Adenosyl-L-methionine + Precorrin 3B <=> S-Adenosyl-L-homocysteine + Precorrin 4 (R05180, EC 2.1.1.131). Catalysed by precorrin-2 C20-methyltransferase / precorrin-3B C17-methyltransferase: XNR_4670.
Step 5: Precorrin 4 => Precorrin 5. S-Adenosyl-L-methionine + Precorrin 4 <=> S-Adenosyl-L-homocysteine + Precorrin 5 (R05181, EC 2.1.1.133). Catalysed by precorrin-4/cobalt-precorrin-4 C11-methyltransferase: XNR_4672.
Step 6: Precorrin 5 => Precorrin 6X. Precorrin 6X + Acetate + S-Adenosyl-L-homocysteine <=> Precorrin 5 + S-Adenosyl-L-methionine + H2O (R05219, EC 2.1.1.152). Catalysed by precorrin-6A synthase: XNR_5616.
Step 7: Precorrin 6X => Precorrin 6Y. Precorrin 6Y + NADP+ <=> Precorrin 6X + NADPH + H+ (R05150, EC 1.3.1.54). Catalysed by precorrin-6A/cobalt-precorrin-6A reductase: XNR_4671.
Step 8: Precorrin 6Y => Precorrin 8X. 2 S-Adenosyl-L-methionine + Precorrin 6Y <=> 2 S-Adenosyl-L-homocysteine + Precorrin 8X + CO2 (R05149, EC 2.1.1.132). Catalysed by precorrin-6B C5,15-methyltransferase / cobalt-precorrin-6B C5,C15-methyltransferase: XNR_5293, XNR_4673.
Step 9: Precorrin 8X <=> Hydrogenobyrinate (R05177, EC 5.4.99.61). Catalysed by precorrin-8X/cobalt-precorrin-8 methylmutase: XNR_4669.
Step 10: Hydrogenobyrinate => Hydrogenobyrinate a,c diamide. Hydrogenobyrinate + 2 L-Glutamine + 2 ATP + 2 H2O <=> Hydrogenobyrinate a,c diamide + 2 Orthophosphate + 2 L-Glutamate + 2 ADP (R05224, EC 6.3.5.9). Catalysed by cobyrinic acid a,c-diamide synthase: XNR_4969.
Step 11: Hydrogenobyrinate a,c diamide => Cob(II)yrinate a,c diamide. Hydrogenobyrinate a,c diamide + Cobalt ion + ATP + H2O <=> Cob(II)yrinate a,c diamide + Orthophosphate + ADP + H+ (R05227, EC 6.6.1.2). Catalysed by cobaltochelatase CobN: XNR_4667.

Heme biosynthesis, plants and bacteria, glutamate => heme (module M00121, partly present)
Step 1: L-Glutamate => L-Glutamyl-tRNA(Glu). tRNA(Glu) + L-Glutamate + ATP <=> L-Glutamyl-tRNA(Glu) + Diphosphate + AMP (R05578, EC 6.1.1.17). Catalysed by glutamyl-tRNA synthetase: XNR_1265.
Step 2: L-Glutamyl-tRNA(Glu) => (S)-4-Amino-5-oxopentanoate. Reaction R04109 (XNR_3531), as in step 1 of module M00926.
Step 3: (S)-4-Amino-5-oxopentanoate => 5-Aminolevulinate. Reaction R02272 (XNR_3555), as in step 2 of module M00926.
Step 4: 5-Aminolevulinate => Porphobilinogen. Reaction R00036 (XNR_3534), as in step 3 of module M00926.
Step 5: Porphobilinogen => Hydroxymethylbilane. Reaction R00084 (XNR_3532), as in step 4 of module M00926.
Step 6: Hydroxymethylbilane => Uroporphyrinogen III. Reaction R03165 (XNR_1849, XNR_3533), as in step 5 of module M00926.
Step 7: Uroporphyrinogen III => Coproporphyrinogen III. Reaction R03197 (XNR_0762), as in step 6 of module M00926.
Step 8: Coproporphyrinogen III => Protoporphyrinogen IX. Reaction R03220 or R06895. No gene is listed for this step.
Step 9: Protoporphyrinogen IX => Protoporphyrin. Protoporphyrinogen IX + 3 Oxygen <=> Protoporphyrin + 3 Hydrogen peroxide (R03222, EC 1.3.3.4). Catalysed by protoporphyrinogen/coproporphyrinogen III oxidase: XNR_0759.
Step 10: Protoporphyrin => Heme. Protoporphyrin + Fe2+ <=> Heme + 2 H+ (R00310, EC 4.98.1.1). Catalysed by protoporphyrin/coproporphyrin ferrochelatase: XNR_1013.

Further reactions
- Cobalt-sirohydrochlorin => Cobalt-factor III. Cobalt-sirohydrochlorin + S-Adenosyl-L-methionine <=> Cobalt-factor III + S-Adenosyl-L-homocysteine (R05808, EC 2.1.1.151). Catalysed by precorrin-2 C20-methyltransferase / precorrin-3B C17-methyltransferase: XNR_4670.
- Cobalt-precorrin 4 => Cobalt-precorrin 5A. Cobalt-precorrin 4 + S-Adenosyl-L-methionine <=> Cobalt-precorrin 5A + S-Adenosyl-L-homocysteine (R05810, EC 2.1.1.271). Catalysed by precorrin-4/cobalt-precorrin-4 C11-methyltransferase: XNR_4672.
- Cobalt-precorrin 5A => Cobalt-precorrin 5B. Cobalt-precorrin 5A + H2O <=> Cobalt-precorrin 5B + Acetaldehyde (R07772, EC 3.7.1.12). Catalysed by cobalt-precorrin 5A hydrolase: XNR_4968.
- Cobalt-precorrin 6 => Cobalt-dihydro-precorrin 6. Cobalt-precorrin 6 + NADH + H+ <=> Cobalt-dihydro-precorrin 6 + NAD+ (R05812, EC 1.3.1.106). Catalysed by precorrin-6A/cobalt-precorrin-6A reductase: XNR_4671.
- Cobalt-dihydro-precorrin 6 => Cobalt-precorrin 7. Cobalt-dihydro-precorrin 6 + S-Adenosyl-L-methionine <=> Cobalt-precorrin 7 + S-Adenosyl-L-homocysteine + CO2 (R07774, EC 2.1.1.196). Catalysed by precorrin-6B C5,15-methyltransferase / cobalt-precorrin-6B C5,C15-methyltransferase: XNR_5293, XNR_4673.
- Cobalt-precorrin 7 => Cobalt-precorrin 8. Cobalt-precorrin 7 + S-Adenosyl-L-methionine <=> Cobalt-precorrin 8 + S-Adenosyl-L-homocysteine (R07775, EC 2.1.1.289). Catalysed by precorrin-6B C5,15-methyltransferase / cobalt-precorrin-6B C5,C15-methyltransferase: XNR_5293, XNR_4673.
- Cobalt-precorrin 8 <=> Cobyrinate (R05814, EC 5.4.99.60). Catalysed by precorrin-8X/cobalt-precorrin-8 methylmutase: XNR_4669.
- Cobyrinate => Cob(II)yrinate a,c diamide. Cobyrinate + 2 L-Glutamine + 2 ATP + 2 H2O <=> Cob(II)yrinate a,c diamide + 2 L-Glutamate + 2 ADP + 2 Orthophosphate (R05815, EC 6.3.5.11). Catalysed by cobyrinic acid a,c-diamide synthase: XNR_4969.
- Cob(I)yrinate a,c diamide => Adenosyl cobyrinate a,c diamide. Cob(I)yrinate a,c diamide + ATP <=> Adenosyl cobyrinate a,c diamide + Triphosphate (R05220, EC 2.5.1.17). Catalysed by cob(I)alamin adenosyltransferase: XNR_1453; cob(I)alamin adenosyltransferase: XNR_4970.
- Uroporphyrinogen I => Coproporphyrinogen I. Uroporphyrinogen I <=> Coproporphyrinogen I + 4 CO2 (R04972, EC 4.1.1.37). Catalysed by uroporphyrinogen decarboxylase: XNR_0762.
- Protoporphyrin => Magnesium protoporphyrin. ATP + Protoporphyrin + Magnesium cation + H2O <=> ADP + Orthophosphate + Magnesium protoporphyrin + 2 H+ (R03877, EC 6.6.1.1). Catalysed by magnesium chelatase subunit D: XNR_4971.
- Fe2+ => Fe3+. Oxygen + 4 Fe2+ + 4 H+ <=> 4 Fe3+ + 2 H2O (R00078, EC 1.16.3.1). Catalysed by bacterioferritin: XNR_4765; multicopper oxidase: XNR_4627.
- Biliverdin => Bilirubin. Bilirubin + Oxidised coenzyme F420-(gamma-Glu)n <=> Biliverdin + Reduced coenzyme F420-(gamma-Glu)n (R12481, EC 1.3.98.-). Catalysed by F420H(2)-dependent biliverdin reductase: XNR_3177.
- Heme => Heme O. Heme + H2O + trans,trans-Farnesyl diphosphate <=> Heme O + Diphosphate (R07411, EC 2.5.1.141). Catalysed by heme o synthase: XNR_4930.
- Heme O => Heme A. Heme O + H2O + 2 Acceptor <=> Heme A + 2 Reduced acceptor (R07412, EC 1.17.99.9). Catalysed by heme a synthase: XNR_4933.
- Heme => Biliverdin + Fe2+. Heme + 6 Reduced ferredoxin + 3 Oxygen + 6 H+ <=> Biliverdin + Fe2+ + CO + 6 Oxidized ferredoxin + 3 H2O (R11579, EC 1.14.15.20). Catalysed by heme oxygenase (biliverdin-producing, ferredoxin): XNR_4617.
- Cob(I)alamin => Cobamide coenzyme. ATP + Cob(I)alamin <=> Triphosphate + Cobamide coenzyme (R01492, EC 2.5.1.17). Catalysed by cob(I)alamin adenosyltransferase: XNR_1453; cob(I)alamin adenosyltransferase: XNR_4970.
- Cobinamide => Adenosyl cobinamide. ATP + Cobinamide <=> Triphosphate + Adenosyl cobinamide (R07268, EC 2.5.1.17). Catalysed by cob(I)alamin adenosyltransferase: XNR_1453; cob(I)alamin adenosyltransferase: XNR_4970.

Modules complete in this genome
- Cobalamin biosynthesis, cobyrinate a,c-diamide => cobalamin (M00122)
- Siroheme biosynthesis, glutamyl-tRNA => siroheme (M00846)
- Heme biosynthesis, bacteria, glutamyl-tRNA => coproporphyrin III => heme (M00926)
